Metabolic network seed_Opt158879_1 of Staphylococcus aureus (strain N315): one group of reactions.

- RXN0-6974.c (rxn12635): glycyl-L-methionine + H2O <=> glycine + L-methionine [cytoplasm]. Genes: peg.1757 or peg.825 or peg.1405 or peg.2679
- RXN0-6976.c (rxn12639): L-alanine + L-glutamine <=> L-alanyl-L-glutamine + H2O [cytoplasm]. Genes: peg.1757 or peg.825 or peg.1405 or peg.2679
- RXN0-6977.c (rxn12641): L-alanine + glycine <=> L-alanylglycine + H2O [cytoplasm]. Genes: peg.1757 or peg.825 or peg.1405 or peg.2679
- RXN0-6978.c (rxn12642): L-alanine + L-histidine <=> L-alanyl-L-histidine + H2O [cytoplasm]. Genes: peg.1757 or peg.825 or peg.1405 or peg.2679
- RXN0-6983.c (rxn12646): glycyl-L-glutamine + H2O <=> glycine + L-glutamine [cytoplasm]. Genes: peg.1757 or peg.825 or peg.1405 or peg.2679
- Gly-Cys aminopeptidase (rxn12844): glycine + L-cysteine <=> Gly-Cys + H2O [cytoplasm]. Genes: peg.1757 or peg.825 or peg.1405 or peg.2679
- Gly-Try aminopeptidase (rxn12847): L-tyrosine + glycine <=> Gly-Tyr + H2O [cytoplasm]. Genes: peg.1757 or peg.825 or peg.1405 or peg.2679
- Gly-Phe aminopeptidase (rxn12846): glycine + L-phenylalanine <=> Gly-Phe + H2O [cytoplasm]. Genes: peg.1757 or peg.825 or peg.1405 or peg.2679
- RXN0-6975.c (rxn12633): L-alanine + L-aspartate <=> L-alanyl-L-aspartate + H2O [cytoplasm]. Genes: peg.1757 or peg.825 or peg.1405 or peg.2679
- RXN0-6979.c (rxn12643): L-alanine + L-leucine <=> L-alanyl-L-leucine + H2O [cytoplasm]. Genes: peg.1757 or peg.825 or peg.1405 or peg.2679
- RXN0-6987.c (rxn12637): L-aspartate + glycine <=> glycyl-L-aspartate + H2O [cytoplasm]. Genes: peg.1757 or peg.825 or peg.1405 or peg.2679
- Gly-Leu aminopeptidase (rxn12845): L-leucine + glycine <=> glycyl-L-leucine + H2O [cytoplasm]. Genes: peg.1757 or peg.825 or peg.1405 or peg.2679
- L-cysteinylglycine dipeptidase (rxn00650): L-cysteinylglycine + H2O <=> glycine + L-cysteine [cytoplasm]. Genes: peg.1757 or peg.825 or peg.1405 or peg.2679

Group: Hydrolases: acting on peptide bonds (peptidases) (EC 3.4)
